Gluconeogenesis in Breznakiella homolactica RmG30

Genome GCF_016616095.2 (Spirochaetota); 2 of 6 orthologous groups present.

- PpsA, Phosphoenolpyruvate synthase/pyruvate phosphate dikinase (COG0574; EC 2.7.9.1;EC 2.7.9.2): JFL75_RS01100 (WP_215624857.1, 880 aa), JFL75_RS03350 (WP_215625285.1, 890 aa), JFL75_RS15470 (WP_215627579.1, 813 aa), JFL75_RS19235 (WP_215628294.1, 882 aa)
  pyruvate + phosphate + ATP = phosphoenolpyruvate + AMP + diphosphate + H(+); pyruvate + ATP + H2O = phosphoenolpyruvate + AMP + phosphate + 2 H(+)
- PckG, Phosphoenolpyruvate carboxykinase, GTP-dependent (COG1274; EC 4.1.1.32): JFL75_RS08550 (WP_215626265.1, 607 aa)
  oxaloacetate + GTP = phosphoenolpyruvate + GDP + CO2
Not found in this genome: PckA (COG1866), Fbp (COG0158), FbpC (COG3855), SuhB (COG0483)
